Organism: Beta vulgaris subsp. vulgaris
Source: MapMan bin assignment (MapMan store resource 534)

Genes assigned to this bin (1):
- bv9_206820_xpqo

MapMan bin: Protein homeostasis > ubiquitin-proteasome system > 26S proteasome > 19S regulatory particle > lid subcomplex > regulatory component RPN5
Identifier: 19.2.5.2.2.2
Parent bin: Protein homeostasis > ubiquitin-proteasome system > 26S proteasome > 19S regulatory particle > lid subcomplex
